L-asparagine biosynthesis in Massiliimalia timonensis

Class: Amino-acid biosynthesis. Proteins placed by automatic annotation (unreviewed entries).

Sub-pathway: L-asparagine from L-aspartate (ammonia route)
Step 1 of 1: aspartate--ammonia ligase (EC 6.3.1.1). Genes: asnA (H8702_02205, A0A8J6P2Q7)
  L-aspartate + NH4(+) + ATP = L-asparagine + AMP + diphosphate + H(+) [RHEA:11372]
